A KEGG organism pathway
Organism: Mycobacterium sp. MCS (Prokaryotes > Bacteria > Actinomycetota > Mycobacterium)
Projected from a reference pathway through KEGG orthologs, so not all of it need apply to this organism.

Reaction sequence 1 (genes listed for only part of it)
1. Tetrahydrofolate <=> 5,10-Methylenetetrahydrofolate. 5,10-Methylenetetrahydrofolate + Glycine + H2O <=> Tetrahydrofolate + L-Serine (R00945, EC 2.1.2.1). Catalysed by glycine hydroxymethyltransferase: Mmcs_4131.
2. 5,10-Methylenetetrahydrofolate <=> 5,10-Methenyltetrahydrofolate. 5,10-Methylenetetrahydrofolate + NADP+ <=> 5,10-Methenyltetrahydrofolate + NADPH (R01220, EC 1.5.1.5). Catalysed by methylenetetrahydrofolate dehydrogenase (NADP+) / methenyltetrahydrofolate cyclohydrolase: Mmcs_1204.
3. 5,10-Methenyltetrahydrofolate <=> 10-Formyltetrahydrofolate. 5,10-Methenyltetrahydrofolate + H2O <=> 10-Formyltetrahydrofolate + H+ (R01655, EC 3.5.4.9). Catalysed by methylenetetrahydrofolate dehydrogenase (NADP+) / methenyltetrahydrofolate cyclohydrolase: Mmcs_1204.
4. 10-Formyltetrahydrofolate <=> Tetrahydrofolate. Reaction R00943. No gene is listed for this step.

Further reactions
  5-Methyltetrahydrofolate <=> Tetrahydrofolate. 5-Methyltetrahydrofolate + L-Homocysteine <=> Tetrahydrofolate + L-Methionine (R00946, EC 2.1.1.13). Catalysed by 5-methyltetrahydrofolate--homocysteine methyltransferase: Mmcs_3149.
  Tetrahydrofolate <=> 5,10-Methylenetetrahydrofolate. [Protein]-S8-aminomethyldihydrolipoyllysine + Tetrahydrofolate <=> Dihydrolipoylprotein + 5,10-Methylenetetrahydrofolate + Ammonia (R04125, EC 2.1.2.10). Catalysed by glycine cleavage system T protein (aminomethyltransferase): Mmcs_3309.
  5,10-Methylenetetrahydrofolate <=> Dihydrofolate. dUMP + 5,10-Methylenetetrahydrofolate <=> Dihydrofolate + dTMP (R02101, EC 2.1.1.45). Catalysed by thymidylate synthase: Mmcs_2112.
  Dihydrofolate <=> Tetrahydrofolate. Tetrahydrofolate + NAD+ <=> Dihydrofolate + NADH + H+ (R00936, EC 1.5.1.3). Catalysed by dihydrofolate reductase: Mmcs_2113.
  Dihydrofolate <=> Tetrahydrofolate. Tetrahydrofolate + NADP+ <=> Dihydrofolate + NADPH + H+ (R00939, EC 1.5.1.3). Catalysed by dihydrofolate reductase: Mmcs_2113.
  5,10-Methylenetetrahydrofolate <=> Tetrahydrofolate. 5,10-Methylenetetrahydrofolate + dUMP + NADPH + H+ <=> Tetrahydrofolate + dTMP + NADP+ (R06613, EC 2.1.1.148). Catalysed by thymidylate synthase (FAD): Mmcs_2115.
  5,10-Methenyltetrahydrofolate => Folinic acid. Folinic acid <=> 5,10-Methenyltetrahydrofolate + H2O (R02300, EC 2.1.2.10). Catalysed by glycine cleavage system T protein (aminomethyltransferase): Mmcs_3309.
  Folinic acid => 5,10-Methenyltetrahydrofolate. ATP + Folinic acid + H+ <=> ADP + Orthophosphate + 5,10-Methenyltetrahydrofolate (R02301, EC 6.3.3.2). Catalysed by 5-formyltetrahydrofolate cyclo-ligase: Mmcs_4291.
  5,10-Methenyltetrahydrofolate => Tetrahydrofolate. 5'-Phosphoribosylglycinamide + 5,10-Methenyltetrahydrofolate + H2O <=> 5'-Phosphoribosyl-N-formylglycinamide + Tetrahydrofolate (R04326, EC 2.1.2.2). Catalysed by phosphoribosylglycinamide formyltransferase 1: Mmcs_4320.
  10-Formyltetrahydrofolate => Tetrahydrofolate. L-Methionyl-tRNA + 10-Formyltetrahydrofolate <=> Tetrahydrofolate + N-Formylmethionyl-tRNA (R03940, EC 2.1.2.9). Catalysed by methionyl-tRNA formyltransferase: Mmcs_2383.
  10-Formyltetrahydrofolate <=> Tetrahydrofolate. 10-Formyltetrahydrofolate + 5'-Phosphoribosylglycinamide <=> Tetrahydrofolate + 5'-Phosphoribosyl-N-formylglycinamide (R04325, EC 2.1.2.2). Catalysed by phosphoribosylglycinamide formyltransferase 1: Mmcs_4320.
  10-Formyltetrahydrofolate <=> Tetrahydrofolate. 10-Formyltetrahydrofolate + 1-(5'-Phosphoribosyl)-5-amino-4-imidazolecarboxamide <=> Tetrahydrofolate + 1-(5'-Phosphoribosyl)-5-formamido-4-imidazolecarboxamide (R04560, EC 2.1.2.3). Catalysed by phosphoribosylaminoimidazolecarboxamide formyltransferase / IMP cyclohydrolase: Mmcs_4319.
  Folate => Tetrahydrofolate. Tetrahydrofolate + 2 NAD+ <=> Folate + 2 NADH + 2 H+ (R00937, EC 1.5.1.3). Catalysed by dihydrofolate reductase: Mmcs_2113.
  Folate => Tetrahydrofolate. Tetrahydrofolate + 2 NADP+ <=> Folate + 2 NADPH + 2 H+ (R00940, EC 1.5.1.3). Catalysed by dihydrofolate reductase: Mmcs_2113.
  Folate <=> Dihydrofolate. Dihydrofolate + NAD+ <=> Folate + NADH + H+ (R02235, EC 1.5.1.3). Catalysed by dihydrofolate reductase: Mmcs_2113.
  Folate <=> Dihydrofolate. Dihydrofolate + NADP+ <=> Folate + NADPH + H+ (R02236, EC 1.5.1.3). Catalysed by dihydrofolate reductase: Mmcs_2113.

The pathway described above: One carbon pool by folate - Mycobacterium sp. MCS
KEGG pathway mmc00670
Class: Metabolism > Metabolism of cofactors and vitamins

Modules complete in this genome
  Methionine degradation (M00035)
  Cysteine biosynthesis, homocysteine + serine => cysteine (M00338)
  Betaine biosynthesis, choline => betaine (M00555)
  Glycine cleavage system (M00621)
